# ELM1/PAK1/TOS3_LIKE_KINASE_PPC:4.2.7

Organism: Gossypium arboreum
Source: PlantGSEA

PPC:4.2.7 ELM1/PAK1/TOS3 Like Kinase

Genes (3):
Cotton_A_11042, Cotton_A_11958, Cotton_A_13291
